Riboflavin biosynthesis in Sorangium cellulosum So ce56

Class: Cofactor biosynthesis. Proteins placed by automatic annotation (unreviewed entries).

Sub-pathway: 2-hydroxy-3-oxobutyl phosphate from D-ribulose 5-phosphate
Step 1 of 1: 3,4-dihydroxy-2-butanone-4-phosphate synthase (EC 4.1.99.12). Genes: ribA4 (sce7267, A9ET10), ribA1 (sce2288, A9G0X5)
  D-ribulose 5-phosphate = (2S)-2-hydroxy-3-oxobutyl phosphate + formate + H(+) [RHEA:18457]

Sub-pathway: 5-amino-6-(D-ribitylamino)uracil from GTP
Step 1 of 4: GTP cyclohydrolase II (EC 3.5.4.25). Genes: ribA2 (sce4848, A9FFP0), ribA3 (sce5281, A9FWS8)
  GTP + 4 H2O = 2,5-diamino-6-hydroxy-4-(5-phosphoribosylamino)-pyrimidine + formate + 2 phosphate + 3 H(+) [RHEA:23704]
Step 2 of 4: diaminohydroxyphosphoribosylaminopyrimidine deaminase (EC 3.5.4.26); 5-amino-6-(5-phosphoribosylamino)uracil reductase (EC 1.1.1.193). Genes: ribD1 (sce3811, A9GWT0)
  2,5-diamino-6-hydroxy-4-(5-phosphoribosylamino)-pyrimidine + H2O + H(+) = 5-amino-6-(5-phospho-D-ribosylamino)uracil + NH4(+) [RHEA:21868]
  5-amino-6-(5-phospho-D-ribitylamino)uracil + NADP(+) = 5-amino-6-(5-phospho-D-ribosylamino)uracil + NADPH + H(+) [RHEA:17845]

Sub-pathway: riboflavin from 2-hydroxy-3-oxobutyl phosphate and 5-amino-6-(D-ribitylamino)uracil
Step 1 of 2: 6,7-dimethyl-8-ribityllumazine synthase (EC 2.5.1.78). Genes: ribH (sce7268, A9ET14)
  (2S)-2-hydroxy-3-oxobutyl phosphate + 5-amino-6-(D-ribitylamino)uracil = 6,7-dimethyl-8-(1-D-ribityl)lumazine + phosphate + 2 H2O + H(+) [RHEA:26152]
